Organism: Paucilactobacillus wasatchensis. Proteins placed by automatic annotation (unreviewed entries).

Sub-pathway: 2-dehydro-3-deoxy-D-gluconate from pectin
Step 4 of 5: 5-dehydro-4-deoxy-D-glucuronate isomerase (EC 5.3.1.17). Genes: kduI (WDC_0497, A0A0D1A7J4)
  5-dehydro-4-deoxy-D-glucuronate = 3-deoxy-D-glycero-2,5-hexodiulosonate [RHEA:23896]

Pathway: pectin degradation (glycan metabolism) in Paucilactobacillus wasatchensis.
